Protein homeostasis > ubiquitin-proteasome system > membrane-associated protein degradation > ER-associated protein degradation (ERAD)
Solanum lycopersicum, MapMan bin assignment (MapMan store resource 539)

Identifier: 19.2.4.2
Parent bin: Protein homeostasis > ubiquitin-proteasome system > membrane-associated protein degradation
Child terms with annotated genes: Protein homeostasis > ubiquitin-proteasome system > membrane-associated protein degradation > ER-associated protein degradation (ERAD) > HRD1 E3 ubiquitin ligase complex (9); Protein homeostasis > ubiquitin-proteasome system > membrane-associated protein degradation > ER-associated protein degradation (ERAD) > substrate extraction (3); Protein homeostasis > ubiquitin-proteasome system > membrane-associated protein degradation > ER-associated protein degradation (ERAD) > substrate processing (5); Protein homeostasis > ubiquitin-proteasome system > membrane-associated protein degradation > ER-associated protein degradation (ERAD) > delivery to proteasome (15)

Protein homeostasis > ubiquitin-proteasome system > membrane-associated protein degradation > ER-associated protein degradation (ERAD) > HRD1 E3 ubiquitin ligase complex (9):
LOC101257051, LOC101263043, LOC101262710, LOC101256100, Solyc09g009720, LOC101260152, LOC101262418, LOC101243872, LOC101262220

Protein homeostasis > ubiquitin-proteasome system > membrane-associated protein degradation > ER-associated protein degradation (ERAD) > substrate extraction (3):
Solyc05g026310, Solyc02g093820, Solyc02g080380

Protein homeostasis > ubiquitin-proteasome system > membrane-associated protein degradation > ER-associated protein degradation (ERAD) > substrate processing (5):
- LOC100736452 (putative peptide:N-glycanase)
- LOC101264260 (uncharacterized LOC101264260)
- LOC101267016 (OVARIAN TUMOR DOMAIN-containing deubiquitinating enzyme 1)
- Solyc02g088550
- Solyc06g074770

Protein homeostasis > ubiquitin-proteasome system > membrane-associated protein degradation > ER-associated protein degradation (ERAD) > delivery to proteasome (15):
Solyc02g061680 Solyc02g061720 LOC101255805 Solyc02g061670 LOC101255157 Solyc02g060600 Solyc02g085840 Solyc02g060570 Solyc02g061710 LOC101055529 LOC101249452 LOC101265008 Solyc03g117780 LOC101258124 Solyc02g061610
